A KEGG organism pathway
Organism: Puma concolor (puma) (Eukaryotes > Animals > Mammals > Carnivora)
Genes are placed on KEGG's reference pathway by orthology. The organism may not use every step.

## Reaction sequence 1
(1) 1-Phosphatidyl-D-myo-inositol => 1-Phosphatidyl-1D-myo-inositol 4-phosphate. ATP + 1-Phosphatidyl-D-myo-inositol <=> ADP + 1-Phosphatidyl-1D-myo-inositol 4-phosphate (R03361, EC 2.7.1.67). Catalysed by phosphatidylinositol 4-kinase A: PI4KA (112870376); phosphatidylinositol 4-kinase type 2: PI4K2A (112854659), PI4K2B (112858477); phosphatidylinositol 4-kinase B: PI4KB (112870240).
(2) 1-Phosphatidyl-1D-myo-inositol 4-phosphate => 1-Phosphatidyl-D-myo-inositol 4,5-bisphosphate. ATP + 1-Phosphatidyl-1D-myo-inositol 4-phosphate <=> ADP + 1-Phosphatidyl-D-myo-inositol 4,5-bisphosphate (R03469, EC 2.7.1.68). Catalysed by 1-phosphatidylinositol-4-phosphate 5-kinase: PIP5K1C (112852821), PIP5K1A (112865314), PIP5K1B (112868560); phosphatidylinositol-4-phosphate 5-kinase-like protein 1: PIP5KL1 (112849567).
(3) 1-Phosphatidyl-D-myo-inositol 4,5-bisphosphate => D-myo-Inositol 1,4,5-trisphosphate. 1-Phosphatidyl-D-myo-inositol 4,5-bisphosphate + H2O <=> D-myo-Inositol 1,4,5-trisphosphate + 1,2-Diacyl-sn-glycerol (R03435, EC 3.1.4.11). Catalysed by phosphatidylinositol phospholipase C, gamma-1: PLCG1 (112869500); phosphatidylinositol phospholipase C, delta: PLCD1 (112849616), PLCD3 (112853968), PLCD4 (112867017); phosphatidylinositol phospholipase C, beta: PLCB3 (112851908), PLCB2 (112855622), PLCB4 (112869362), PLCB1 (112869587); phosphatidylinositol phospholipase C, gamma-2: PLCG2 (112857487); phosphatidylinositol phospholipase C, epsilon: PLCE1 (112854425); phosphatidylinositol phospholipase C, zeta: PLCZ1 (112867620); phosphatidylinositol phospholipase C, eta: PLCH1 (112849984).
(4) D-myo-Inositol 1,4,5-trisphosphate => 1D-myo-Inositol 1,3,4,5-tetrakisphosphate. ATP + D-myo-Inositol 1,4,5-trisphosphate <=> ADP + 1D-myo-Inositol 1,3,4,5-tetrakisphosphate (R03433, EC 2.7.1.127). Catalysed by 1D-myo-inositol-triphosphate 3-kinase: ITPKC (112851174), ITPKA (112856159), ITPKB (112863138).

## Reaction sequence 2
(1) 1D-myo-Inositol 1,3,4,5-tetrakisphosphate => 1D-myo-Inositol 1,3,4-trisphosphate. 1D-myo-Inositol 1,3,4,5-tetrakisphosphate + H2O <=> 1D-myo-Inositol 1,3,4-trisphosphate + Orthophosphate (R03430, EC 3.1.3.56). Catalysed by inositol polyphosphate 5-phosphatase INPP5A: INPP5A (112854729); inositol polyphosphate 5-phosphatase INPP5J/K: INPP5K (112852895), INPP5J (112870267).
(2) 1D-myo-Inositol 1,3,4-trisphosphate => D-myo-Inositol 3,4-bisphosphate. 1D-myo-Inositol 1,3,4-trisphosphate + H2O <=> D-myo-Inositol 3,4-bisphosphate + Orthophosphate (R03427, EC 3.1.3.57). Catalysed by inositol polyphosphate 1-phosphatase: INPP1 (112872056).
(3) D-myo-Inositol 3,4-bisphosphate => 1D-myo-Inositol 3-phosphate. D-myo-Inositol 3,4-bisphosphate + H2O <=> 1D-myo-Inositol 3-phosphate + Orthophosphate (R04372, EC 3.1.3.66). Catalysed by inositol polyphosphate-4-phosphatase: INPP4B (112858050), INPP4A (112869720).
(4) 1D-myo-Inositol 3-phosphate => myo-Inositol. 1D-myo-Inositol 3-phosphate + H2O <=> myo-Inositol + Orthophosphate (R01187, EC 3.1.3.25). Catalysed by myo-inositol-1(or 4)-monophosphatase: IMPA1 (112859252), IMPA2 (112868122).

## Reaction sequence 3
(1) 1D-myo-Inositol 1,3,4-trisphosphate => 1D-myo-Inositol 1,3,4,6-tetrakisphosphate. ATP + 1D-myo-Inositol 1,3,4-trisphosphate <=> ADP + 1D-myo-Inositol 1,3,4,6-tetrakisphosphate (R03429, EC 2.7.1.159). Catalysed by inositol-1,3,4-trisphosphate 5/6-kinase / inositol-tetrakisphosphate 1-kinase: ITPK1 (112855983).
(2) 1D-myo-Inositol 1,3,4,6-tetrakisphosphate => 1D-myo-Inositol 1,3,4,5,6-pentakisphosphate. ATP + 1D-myo-Inositol 1,3,4,6-tetrakisphosphate <=> ADP + 1D-myo-Inositol 1,3,4,5,6-pentakisphosphate (R03478, EC 2.7.1.140). Catalysed by inositol-polyphosphate multikinase: IPMK (112854414).
(3) 1D-myo-Inositol 1,3,4,5,6-pentakisphosphate => Phytic acid. Phytic acid + ADP <=> 1D-myo-Inositol 1,3,4,5,6-pentakisphosphate + ATP (R05202, EC 2.7.1.158). Catalysed by inositol-pentakisphosphate 2-kinase: IPPK (112868574).

## Further reactions
* 1-Phosphatidyl-D-myo-inositol => Inositol 1-phosphate. 1-Phosphatidyl-D-myo-inositol + H2O <=> Inositol 1-phosphate + 1,2-Diacyl-sn-glycerol (R03332, EC 3.1.4.11). Catalysed by phosphatidylinositol phospholipase C, gamma-1: PLCG1; phosphatidylinositol phospholipase C, delta: PLCD1, PLCD3, PLCD4; phosphatidylinositol phospholipase C, beta: PLCB3, PLCB2, PLCB4, PLCB1; phosphatidylinositol phospholipase C, gamma-2: PLCG2; phosphatidylinositol phospholipase C, epsilon: PLCE1; phosphatidylinositol phospholipase C, zeta: PLCZ1; phosphatidylinositol phospholipase C, eta: PLCH1.
* Inositol 1-phosphate => myo-Inositol. Inositol 1-phosphate + H2O <=> myo-Inositol + Orthophosphate (R01185, EC 3.1.3.25). Catalysed by myo-inositol-1(or 4)-monophosphatase: IMPA1, IMPA2.
* 3-Oxopropanoate => Acetyl-CoA. 3-Oxopropanoate + CoA + NAD+ <=> Acetyl-CoA + CO2 + NADH + H+ (R00705, EC 1.2.1.18, 1.2.1.27). Catalysed by malonate-semialdehyde dehydrogenase (acetylating) / methylmalonate-semialdehyde dehydrogenase: ALDH6A1 (112855428).
* 3-Oxopropanoate => Acetyl-CoA. 3-Oxopropanoate + CoA + NADP+ <=> Acetyl-CoA + CO2 + NADPH + H+ (R00706, EC 1.2.1.18). Catalysed by malonate-semialdehyde dehydrogenase (acetylating) / methylmalonate-semialdehyde dehydrogenase: ALDH6A1.
* Glycerone phosphate => D-Glyceraldehyde 3-phosphate. D-Glyceraldehyde 3-phosphate <=> Glycerone phosphate (R01015, EC 5.3.1.1). Catalysed by triosephosphate isomerase (TIM): TPI1 (112867902).
* myo-Inositol => D-Glucuronate. myo-Inositol + Oxygen <=> D-Glucuronate + H2O (R01184, EC 1.13.99.1). Catalysed by inositol oxygenase: MIOX (112863510).
* myo-Inositol => 1-Phosphatidyl-D-myo-inositol. CDP-diacylglycerol + myo-Inositol <=> CMP + 1-Phosphatidyl-D-myo-inositol (R01802, EC 2.7.8.11). Catalysed by CDP-diacylglycerol--inositol 3-phosphatidyltransferase: CDIPT (112856044).
* 1-Phosphatidyl-D-myo-inositol => 1-Phosphatidyl-1D-myo-inositol 3-phosphate. ATP + 1-Phosphatidyl-D-myo-inositol <=> ADP + 1-Phosphatidyl-1D-myo-inositol 3-phosphate (R03362, EC 2.7.1.137, 2.7.1.154). Catalysed by phosphatidylinositol 3-kinase: PIK3C3 (112868128); phosphatidylinositol-4-phosphate 3-kinase: PIK3C2B (112857726), PIK3C2A (112864920), PIK3C2G (112867236).
* 1-Phosphatidyl-1D-myo-inositol 3-phosphate => 1-Phosphatidyl-D-myo-inositol. 1-Phosphatidyl-1D-myo-inositol 3-phosphate + H2O <=> 1-Phosphatidyl-D-myo-inositol + Orthophosphate (R03363, EC 3.1.3.64, 3.1.3.67). Catalysed by myotubularin: MTM1 (112870650); phosphatidylinositol-3,4,5-trisphosphate 3-phosphatase and dual-specificity protein phosphatase PTEN: PTEN (112851584).
* Phosphatidylinositol-3,4,5-trisphosphate => 1-Phosphatidyl-D-myo-inositol 4,5-bisphosphate. Phosphatidylinositol-3,4,5-trisphosphate + H2O <=> 1-Phosphatidyl-D-myo-inositol 4,5-bisphosphate + Orthophosphate (R04513, EC 3.1.3.67). Catalysed by phosphatidylinositol-3,4,5-trisphosphate 3-phosphatase and dual-specificity protein phosphatase PTEN: PTEN.
* 1-Phosphatidyl-D-myo-inositol 4,5-bisphosphate => 1-Phosphatidyl-1D-myo-inositol 4-phosphate. 1-Phosphatidyl-D-myo-inositol 4,5-bisphosphate + H2O <=> 1-Phosphatidyl-1D-myo-inositol 4-phosphate + Orthophosphate (R04404, EC 3.1.3.36). Catalysed by inositol polyphosphate 5-phosphatase INPP5B/F: INPP5B (112863191), OCRL (112870818); inositol polyphosphate 5-phosphatase INPP5E: INPP5E (112861046); synaptojanin: SYNJ1 (112849330), SYNJ2 (112862232).
* 1-Phosphatidyl-1D-myo-inositol 4-phosphate => 1-Phosphatidyl-1D-myo-inositol 3,4-bisphosphate. ATP + 1-Phosphatidyl-1D-myo-inositol 4-phosphate <=> ADP + 1-Phosphatidyl-1D-myo-inositol 3,4-bisphosphate (R05795, EC 2.7.1.154). Catalysed by phosphatidylinositol-4-phosphate 3-kinase: PIK3C2B, PIK3C2A, PIK3C2G.
* 1-Phosphatidyl-1D-myo-inositol 3,4-bisphosphate => 1-Phosphatidyl-1D-myo-inositol 3-phosphate. 1-Phosphatidyl-1D-myo-inositol 3,4-bisphosphate + H2O <=> 1-Phosphatidyl-1D-myo-inositol 3-phosphate + Orthophosphate (R07299, EC 3.1.3.66). Catalysed by inositol polyphosphate-4-phosphatase: INPP4B, INPP4A.
* 1-Phosphatidyl-1D-myo-inositol 3-phosphate => 1-Phosphatidyl-1D-myo-inositol 3,5-bisphosphate. ATP + 1-Phosphatidyl-1D-myo-inositol 3-phosphate <=> ADP + 1-Phosphatidyl-1D-myo-inositol 3,5-bisphosphate (R05802, EC 2.7.1.150). Catalysed by 1-phosphatidylinositol-3-phosphate 5-kinase: PIKFYVE (112870457).
* 1-Phosphatidyl-1D-myo-inositol 3,5-bisphosphate => 1-Phosphatidyl-1D-myo-inositol 5-phosphate. 1-Phosphatidyl-1D-myo-inositol 3,5-bisphosphate + H2O <=> 1-Phosphatidyl-1D-myo-inositol 5-phosphate + Orthophosphate (R10928, EC 3.1.3.95). Catalysed by myotubularin: MTM1; myotubularin-related protein 1/2: MTMR2 (112864989), MTMR1 (112870936); myotubularin-related protein 3/4: MTMR4 (112852923), MTMR3 (112870169); myotubularin-related protein 6/7/8: MTMR6 (112861045), MTMR7 (112869914); myotubularin-related protein 14: MTMR14 (112858579).
* 1-Phosphatidyl-1D-myo-inositol 5-phosphate => 1-Phosphatidyl-D-myo-inositol 4,5-bisphosphate. ATP + 1-Phosphatidyl-1D-myo-inositol 5-phosphate <=> ADP + 1-Phosphatidyl-D-myo-inositol 4,5-bisphosphate (R05803, EC 2.7.1.149). Catalysed by 1-phosphatidylinositol-5-phosphate 4-kinase: PIP4K2B (112854099), PIP4K2C (112863505), PIP4K2A (112867967).
* 1-Phosphatidyl-D-myo-inositol 4,5-bisphosphate => Phosphatidylinositol-3,4,5-trisphosphate. ATP + 1-Phosphatidyl-D-myo-inositol 4,5-bisphosphate <=> ADP + Phosphatidylinositol-3,4,5-trisphosphate (R04545, EC 2.7.1.153). Catalysed by phosphatidylinositol-4,5-bisphosphate 3-kinase catalytic subunit alpha/beta/delta: PIK3CD (112848856), PIK3CB (112849397), PIK3CA (112849524); phosphatidylinositol-4,5-bisphosphate 3-kinase catalytic subunit gamma: PIK3CG (112866560).
* Phosphatidylinositol-3,4,5-trisphosphate => 1-Phosphatidyl-1D-myo-inositol 3,4-bisphosphate. Phosphatidylinositol-3,4,5-trisphosphate + H2O <=> 1-Phosphatidyl-1D-myo-inositol 3,4-bisphosphate + Orthophosphate (R09827, EC 3.1.3.36, 3.1.3.86). Catalysed by inositol polyphosphate 5-phosphatase INPP5B/F: INPP5B, OCRL; phosphatidylinositol-3,4,5-trisphosphate 5-phosphatase 1: INPP5D (112867457); phosphatidylinositol-3,4,5-trisphosphate 5-phosphatase 2: INPPL1 (112865738); inositol polyphosphate 5-phosphatase INPP5E: INPP5E; synaptojanin: SYNJ1, SYNJ2.
* 1-Phosphatidyl-1D-myo-inositol 3,5-bisphosphate => 1-Phosphatidyl-1D-myo-inositol 3-phosphate. 1-Phosphatidyl-1D-myo-inositol 3,5-bisphosphate + H2O <=> 1-Phosphatidyl-1D-myo-inositol 3-phosphate + Orthophosphate (R12124, EC 3.1.3.-). Catalysed by phosphatidylinositol 3,5-bisphosphate 5-phosphatase: FIG4 (112862088).
* 1-Phosphatidyl-1D-myo-inositol 4-phosphate => 1-Phosphatidyl-D-myo-inositol. 1-Phosphatidyl-1D-myo-inositol 4-phosphate + H2O <=> 1-Phosphatidyl-D-myo-inositol + Orthophosphate (R11680, EC 3.1.3.-). Catalysed by phosphatidylinositol 4-phosphatase: SACM1L (112852420).
* D-myo-Inositol 1,4,5-trisphosphate => 1D-myo-Inositol 1,4-bisphosphate. D-myo-Inositol 1,4,5-trisphosphate + H2O <=> 1D-myo-Inositol 1,4-bisphosphate + Orthophosphate (R03394, EC 3.1.3.56). Catalysed by inositol polyphosphate 5-phosphatase INPP5A: INPP5A; inositol polyphosphate 5-phosphatase INPP5J/K: INPP5K, INPP5J.
* 1D-myo-Inositol 1,4-bisphosphate => myo-Inositol 4-phosphate. 1D-myo-Inositol 1,4-bisphosphate + H2O <=> myo-Inositol 4-phosphate + Orthophosphate (R03393, EC 3.1.3.57). Catalysed by inositol polyphosphate 1-phosphatase: INPP1.
* myo-Inositol 4-phosphate => myo-Inositol. myo-Inositol 4-phosphate + H2O <=> myo-Inositol + Orthophosphate (R01186, EC 3.1.3.25). Catalysed by myo-inositol-1(or 4)-monophosphatase: IMPA1, IMPA2.
* D-myo-Inositol 1,4,5-trisphosphate => 1D-myo-Inositol 1,4,5,6-tetrakisphosphate. ATP + D-myo-Inositol 1,4,5-trisphosphate <=> ADP + 1D-myo-Inositol 1,4,5,6-tetrakisphosphate (R05800, EC 2.7.1.151). Catalysed by inositol-polyphosphate multikinase: IPMK.
* 1D-myo-Inositol 1,4,5,6-tetrakisphosphate => 1D-myo-Inositol 1,3,4,5,6-pentakisphosphate. ATP + 1D-myo-Inositol 1,4,5,6-tetrakisphosphate <=> ADP + 1D-myo-Inositol 1,3,4,5,6-pentakisphosphate (R05801, EC 2.7.1.151). Catalysed by inositol-polyphosphate multikinase: IPMK.
* 1D-myo-Inositol 1,3,4,5-tetrakisphosphate => D-myo-Inositol 1,4,5-trisphosphate. 1D-myo-Inositol 1,3,4,5-tetrakisphosphate + H2O <=> D-myo-Inositol 1,4,5-trisphosphate + Orthophosphate (R03434, EC 3.1.3.62). Catalysed by multiple inositol-polyphosphate phosphatase / 2,3-bisphosphoglycerate 3-phosphatase: MINPP1 (112851565).
* 1D-myo-Inositol 1,3,4-trisphosphate => 1D-myo-Inositol 1,3,4,5-tetrakisphosphate. ATP + 1D-myo-Inositol 1,3,4-trisphosphate <=> ADP + 1D-myo-Inositol 1,3,4,5-tetrakisphosphate (R03428, EC 2.7.1.159). Catalysed by inositol-1,3,4-trisphosphate 5/6-kinase / inositol-tetrakisphosphate 1-kinase: ITPK1.
* Phytic acid => 1-Diphosinositol pentakisphosphate. ATP + Phytic acid <=> ADP + 1-Diphosinositol pentakisphosphate (R05799, EC 2.7.4.24). Catalysed by inositol-hexakisphosphate/diphosphoinositol-pentakisphosphate 1-kinase: PPIP5K1 (112856018), PPIP5K2 (112861030).
* 1-Diphosinositol pentakisphosphate => 1D-myo-Inositol 1,5-bis(diphosphate) 2,3,4,6-tetrakisphosphate. ATP + 1-Diphosinositol pentakisphosphate <=> ADP + 1D-myo-Inositol 1,5-bis(diphosphate) 2,3,4,6-tetrakisphosphate (R10548, EC 2.7.4.21). Catalysed by inositol-hexakisphosphate 5-kinase: IP6K2 (112852243), IP6K1 (112852566), IP6K3 (112862057).
* Phytic acid => 5-PP-InsP5. ATP + Phytic acid <=> ADP + 5-PP-InsP5 (R09087, EC 2.7.4.21). Catalysed by inositol-hexakisphosphate 5-kinase: IP6K2, IP6K1, IP6K3.
* 5-PP-InsP5 => 1D-myo-Inositol 1,5-bis(diphosphate) 2,3,4,6-tetrakisphosphate. ATP + 5-PP-InsP5 <=> ADP + 1D-myo-Inositol 1,5-bis(diphosphate) 2,3,4,6-tetrakisphosphate (R08964, EC 2.7.4.24). Catalysed by inositol-hexakisphosphate/diphosphoinositol-pentakisphosphate 1-kinase: PPIP5K1, PPIP5K2.
* D-myo-Inositol 1,3-bisphosphate => Inositol 1-phosphate. D-myo-Inositol 1,3-bisphosphate + H2O <=> Inositol 1-phosphate + Orthophosphate (R03330, EC 3.1.3.64). Catalysed by myotubularin: MTM1.
* 1D-myo-Inositol 3,4,5,6-tetrakisphosphate <=> 1D-myo-Inositol 1,3,4,5,6-pentakisphosphate. ATP + 1D-myo-Inositol 3,4,5,6-tetrakisphosphate <=> ADP + 1D-myo-Inositol 1,3,4,5,6-pentakisphosphate (R03479, EC 2.7.1.134). Catalysed by inositol-1,3,4-trisphosphate 5/6-kinase / inositol-tetrakisphosphate 1-kinase: ITPK1.
* D-Glucose 6-phosphate <=> 1D-myo-Inositol 3-phosphate (R07324, EC 5.5.1.4). Catalysed by myo-inositol-1-phosphate synthase: ISYNA1 (112852717).

This pathway is Inositol phosphate metabolism - Puma concolor (puma).
KEGG pathway pcoo00562
Class: Metabolism > Carbohydrate metabolism

## Modules complete in this genome
* Inositol phosphate metabolism, PI=> PIP2 => Ins(1,4,5)P3 => Ins(1,3,4,5)P4 (M00130)
* Inositol phosphate metabolism, Ins(1,3,4,5)P4 => Ins(1,3,4)P3 => myo-inositol (M00131)
* Inositol phosphate metabolism, Ins(1,3,4)P3 => phytate (M00132)
